Organism: Thalassotalea mangrovi. Proteins placed by automatic annotation (unreviewed entries).

Sub-pathway: L-threonine from L-aspartate
Step 1 of 5: aspartate kinase (EC 2.7.2.4). Genes: lysC (E8M12_10790, A0A4U1B3X7), E8M12_10920 (A0A4U1B4G6)
  L-aspartate + ATP = 4-phospho-L-aspartate + ADP [RHEA:23776]
Step 1 of 5: aspartate kinase (EC 2.7.2.4); homoserine dehydrogenase (EC 1.1.1.3). Genes: thrA (E8M12_02855, A0A4U1B8P2), E8M12_03885 (A0A4V5NUJ2)
  L-aspartate + ATP = 4-phospho-L-aspartate + ADP [RHEA:23776]
  L-homoserine + NAD(+) = L-aspartate 4-semialdehyde + NADH + H(+) [RHEA:15757]
  L-homoserine + NADP(+) = L-aspartate 4-semialdehyde + NADPH + H(+) [RHEA:15761]
Step 2 of 5: aspartate-semialdehyde dehydrogenase (EC 1.2.1.11). Genes: asd (E8M12_09645, A0A4U1B4F7)
  L-aspartate 4-semialdehyde + phosphate + NADP(+) = 4-phospho-L-aspartate + NADPH + H(+) [RHEA:24284]
Step 4 of 5: homoserine kinase (EC 2.7.1.39). Genes: thrB (E8M12_02860, A0A4U1B8B0)
  L-homoserine + ATP = O-phospho-L-homoserine + ADP + H(+) [RHEA:13985]
Step 5 of 5: threonine synthase (EC 4.2.3.1). Genes: thrC (E8M12_02865, A0A4U1B9W7)
  O-phospho-L-homoserine + H2O = L-threonine + phosphate [RHEA:10840]

Pathway: L-threonine biosynthesis (amino-acid biosynthesis) in Thalassotalea mangrovi.
